Path2Models BMID000000140474: Cysteine and methionine metabolism
Organism: Caldicellulosiruptor hydrothermalis (strain DSM 18901 / VKM B-2411 / 108)
30 reactions and 41 genes.
The model assigns no subsystems; reactions are grouped by the KEGG pathway of their KEGG reaction, so a group may be only a fragment of its pathway. Arrows are two-way because the pipeline did not curate directions.

1. ATP:L-aspartate 4-phosphotransferase, EC 2.7.2.4
   ATP + L-aspartate(1-) ⇌ 4-phosphonato-L-aspartic acid(2-) + ADP  (intracellular)
   Genes: Calhy_0814 or MetaCyc_GHA8_837_MONOMER

2. L-Aspartate-4-semialdehyde:NADP+ oxidoreductase (phosphorylating), EC 1.2.1.11
   H(+) + 4-phosphonato-L-aspartic acid(2-) + NADPH ⇌ L-aspartate 4-semialdehyde + NADP(+) + phosphate  (intracellular)
   Genes: Calhy_1599 or MetaCyc_GHA8_1643_MONOMER

3. L-Homoserine:NAD+ oxidoreductase, EC 1.1.1.3
   H(+) + NADH(2-) + L-aspartate 4-semialdehyde ⇌ L-homoserine zwitterion + NAD(+)  (intracellular)
   Genes: Calhy_0816

4. L-homoserine:NADP+ oxidoreductase, EC 1.1.1.3
   H(+) + L-aspartate 4-semialdehyde + NADPH ⇌ L-homoserine zwitterion + NADP(+)  (intracellular)
   Genes: Calhy_0816 or MetaCyc_GHA8_839_MONOMER

5. Acetyl-CoA:L-homoserine O-acetyltransferase, EC 2.3.1.31
   CoA + O-acetyl-L-homoserine zwitterion ⇌ acetyl-CoA(4-) + L-homoserine zwitterion  (intracellular)
   Genes: Calhy_1609 or MetaCyc_GHA8_1653_MONOMER

6. acetyl-CoA:L-serine O-acetyltransferase, EC 2.3.1.30
   CoA + O-acetyl-L-serine zwitterion ⇌ acetyl-CoA(4-) + L-serine  (intracellular)
   Genes: Calhy_0522 or MetaCyc_GHA8_534_MONOMER

7. L-serine hydro-lyase (adding homocysteine; L-cystathionine-forming), EC 4.2.1.22
   H2O + L-cystathionine dizwitterion ⇌ homocysteine zwitterion + L-serine  (intracellular)
   Genes: MetaCyc_GHA8_1170_MONOMER or MetaCyc_GHA8_1613_MONOMER

8. 5-Methyltetrahydrofolate:L-homocysteine S-methyltransferase, EC 2.1.1.13, 2.1.1.14
   L-methionine zwitterion + (6S)-5,6,7,8-tetrahydrofolate ⇌ homocysteine zwitterion + 5-methyltetrahydrofolate(2-)  (intracellular)
   Genes: Calhy_1941 or Calhy_2298 or Calhy_0286 or Calhy_2297

9. 5-Methyltetrahydropteroyltri-L-glutamate:L-homocysteine S-methyltransferase, EC 2.1.1.14
   homocysteine zwitterion + 5-methyltetrahydropteroyltri-L-glutamate(4-) ⇌ tetrahydropteroyltri-L-glutamate(4-) + L-methionine zwitterion  (intracellular)
   Genes: Calhy_0286 or Calhy_1941 or Calhy_2297 or Calhy_2298 or MetaCyc_GHA8_296_MONOMER

10. ATP:L-methionine S-adenosyltransferase, EC 2.5.1.6
   H2O + ATP + L-methionine zwitterion ⇌ diphosphate(3-) + S-adenosyl-L-methionine + phosphate  (intracellular)
   Genes: Calhy_1983 or MetaCyc_GHA8_2036_MONOMER

11. S-adenosyl-L-methionine carboxy-lyase [(5-deoxy-5-adenosyl)(3-aminopropyl)methylsulfonium-forming], EC 4.1.1.50
   H(+) + S-adenosyl-L-methionine ⇌ CO(2) + S-adenosylmethioninaminium  (intracellular)
   Genes: Calhy_0635 or MetaCyc_GHA8_651_MONOMER

12. S-adenosylmethioninamine:putrescine 3-aminopropyltransferase, EC 2.5.1.16
   H(+) + spermidine(3+) + 5'-S-methyl-5'-thioadenosine ⇌ putrescine + S-adenosylmethioninaminium  (intracellular)
   Genes: Calhy_1412 or MetaCyc_GHA8_1456_MONOMER

13. S-adenosylmethioninamine:spermidine 3-aminopropyltransferase, EC 2.5.1.16, 2.5.1.22
   H(+) + 5'-S-methyl-5'-thioadenosine + spermine(4+) ⇌ spermidine(3+) + S-adenosylmethioninaminium  (intracellular)
   Genes: Calhy_1412 or MetaCyc_GHA8_254_MONOMER

14. S-Adenosyl-L-methionine:L-homocysteine S-methyltransferase, EC 2.1.1.-, 2.1.1.10
   H(+) + S-adenosyl-L-homocysteine + L-methionine zwitterion ⇌ homocysteine zwitterion + S-adenosyl-L-methionine  (intracellular)
   Genes: Calhy_2297 or Calhy_0286 or Calhy_1941 or Calhy_2298 or MetaCyc_GHA8_2359_MONOMER or MetaCyc_GHA8_2360_MONOMER

15. S-Adenosyl-L-homocysteine hydrolase, EC 3.3.1.1
   S-adenosyl-L-homocysteine + H2O ⇌ homocysteine zwitterion + adenosine  (intracellular)
   Genes: Calhy_1807 or MetaCyc_GHA8_1853_MONOMER

16. O-acetyl-L-homoserine:hydrogen sulfide S-(3-amino-3-carboxypropyl)transferase, EC 2.5.1.49, 4.2.99.10, 4.2.99.8
   O-acetyl-L-homoserine zwitterion + hydrogen sulfide ⇌ homocysteine zwitterion + acetate  (intracellular)
   Genes: Calhy_1543 or Calhy_1610 or MetaCyc_GHA8_1654_MONOMER

17. O3-acetyl-L-serine:hydrogen-sulfide 2-amino-2-carboxyethyltransferase, EC 2.5.1.47, 2.5.1.49, 2.5.1.65, 4.2.99.8
   acetate + L-cysteine zwitterion ⇌ O-acetyl-L-serine zwitterion + hydrogen sulfide  (intracellular)
   Genes: Calhy_1137 or Calhy_1569 or MetaCyc_GHA8_1170_MONOMER or MetaCyc_GHA8_1613_MONOMER or MetaCyc_GHA8_1654_MONOMER

18. O3-Acetyl-L-serine acetate-lyase (adding hydrogen sulfide), EC 2.5.1.47, 2.5.1.48
   H(+) + S-sulfo-L-cysteine + acetate ⇌ trioxidosulfanidosulfate(1-) + O-acetyl-L-serine zwitterion  (intracellular)
   Genes: MetaCyc_GHA8_1170_MONOMER or MetaCyc_GHA8_1613_MONOMER or MetaCyc_GHA8_1654_MONOMER

19. O-acetyl-L-homoserine acetate-lyase (L-homocysteine forming), EC 2.5.1.49
   H(+) + thioredoxin + trioxidosulfanidosulfate(1-) + O-acetyl-L-homoserine zwitterion ⇌ homocysteine zwitterion + thioredoxin disulfide + acetate + HSO(3)(-)  (intracellular)
   Genes: Calhy_1543 or Calhy_1610

20. Trimethylaminoacetate:L-homosysteine S-methyltransferase, EC 2.1.1.5
   homocysteine zwitterion + betaine ⇌ N,N-dimethylglycine zwitterion + L-methionine zwitterion  (intracellular)
   Genes: Calhy_0286 or Calhy_1941 or Calhy_2297 or Calhy_2298

21. S-(5-deoxy-D-ribos-5-yl)-L-homocysteine homocysteine-lyase [(4S)-4,5-dihydroxypentan-2,3-dione-forming], EC 4.4.1.21
   homocysteine zwitterion + (S)-4,5-dihydroxypentane-2,3-dione ⇌ S-(5-deoxy-D-ribos-5-yl)-L-homocysteine zwitterion  (intracellular)

22. S-Adenosyl-L-homocysteine homocysteinylribohydrolase, EC 3.2.2.9
   adenine + S-(5-deoxy-D-ribos-5-yl)-L-homocysteine zwitterion ⇌ S-adenosyl-L-homocysteine + H2O  (intracellular)

23. 3-Mercaptolactate:NAD+ oxidoreductase, EC 1.1.1.27
   H(+) + NADH(2-) + 3-mercaptopyruvate ⇌ NAD(+) + 3-Mercaptolactate  (intracellular)
   Genes: Calhy_0866

24. 5-Methylthio-5-deoxy-D-ribose-1-phosphate ketol-isomerase, EC 5.3.1.23
   S-methyl-5-thio-alpha-D-ribose 1-phosphate(2-) ⇌ S-methyl-5-thio-D-ribulose 1-phosphate(2-)  (intracellular)
   Genes: Calhy_1363 or MetaCyc_GHA8_1407_MONOMER

25. S-methyl-5'-thioadenosine:phosphate S-methyl-5-thio-alpha-D-ribosyl-transferase, EC 2.4.2.28
   adenine + S-methyl-5-thio-alpha-D-ribose 1-phosphate(2-) ⇌ 5'-S-methyl-5'-thioadenosine + phosphate  (intracellular)
   Genes: Calhy_0964 or Calhy_1362 or MetaCyc_GHA8_988_MONOMER or MetaCyc_GHA8_1406_MONOMER

26. L-cysteate:2-oxoglutarate aminotransferase, EC 2.6.1.1
   2-oxoglutarate + L-cysteate(1-) ⇌ 3-sulfonatopyruvate(2-) + L-glutamate  (intracellular)
   Genes: Calhy_1606

27. 3-sulfino-L-alanine:2-oxoglutarate aminotransferase, EC 2.6.1.-, 2.6.1.1
   2-oxoglutarate + 3-sulfino-L-alanine ⇌ 3-sulfinyl-pyruvate + L-glutamate  (intracellular)
   Genes: Calhy_1606

28. L-Cysteine:2-oxoglutarate aminotransferase, EC 2.6.1.1, 2.6.1.3
   2-oxoglutarate + L-cysteine zwitterion ⇌ 3-mercaptopyruvate + L-glutamate  (intracellular)
   Genes: Calhy_1606

29. L-cysteine:2-oxoglutarate aminotransferase, EC 2.6.1.1
   2-oxoglutarate + L-cysteine zwitterion ⇌ 3-mercaptopyruvate + glutamate(1-)  (intracellular)
   Genes: Calhy_1606

30. L-cystathionine cysteine-lyase (deaminating; 2-oxobutanoate-forming), EC 4.4.1.1
   H2O + L-cystathionine dizwitterion ⇌ NH4(+) + 2-oxobutanoate + L-cysteine zwitterion  (intracellular)
   Genes: MetaCyc_GHA8_1613_MONOMER

Genes: Calhy_0814, MetaCyc_GHA8_837_MONOMER, Calhy_1599, MetaCyc_GHA8_1643_MONOMER, Calhy_0816, MetaCyc_GHA8_839_MONOMER, Calhy_1363, MetaCyc_GHA8_1407_MONOMER, Calhy_0964, Calhy_1362, MetaCyc_GHA8_988_MONOMER, MetaCyc_GHA8_1406_MONOMER, Calhy_1412, MetaCyc_GHA8_1456_MONOMER, Calhy_0635, MetaCyc_GHA8_651_MONOMER, Calhy_1941, Calhy_2298, Calhy_0286, Calhy_2297, MetaCyc_GHA8_296_MONOMER, Calhy_1983, MetaCyc_GHA8_2036_MONOMER, Calhy_1807, MetaCyc_GHA8_1853_MONOMER, MetaCyc_GHA8_2359_MONOMER, MetaCyc_GHA8_2360_MONOMER, Calhy_1137, Calhy_1569, MetaCyc_GHA8_1170_MONOMER, MetaCyc_GHA8_1613_MONOMER, MetaCyc_GHA8_1654_MONOMER, Calhy_0522, MetaCyc_GHA8_534_MONOMER, Calhy_1606, Calhy_0866, Calhy_1609, MetaCyc_GHA8_1653_MONOMER, Calhy_1543, Calhy_1610, MetaCyc_GHA8_254_MONOMER